# Two-component system - Ensifer sp. PDNC004
KEGG pathway enp02020
Organism: Ensifer sp. PDNC004 (Prokaryotes > Bacteria > Alphaproteobacteria > Ensifer)
Genes are placed on KEGG's reference pathway by orthology. The organism may not use every step.
Class: Environmental Information Processing > Signal transduction

[Interactions and regulation (reference wiring, genes placed by orthology)]
- Orthophosphate is linked to phoR (relation type not given).
- phoR activates phoB by phosphorylation.
- Potassium cation is linked to JVX98_27935 [envZ] (relation type not given).
- JVX98_27935 [envZ] activates JVX98_27940 [ompR] by phosphorylation.
- L-Noradrenaline/L-Adrenaline activates JVX98_05755 [qseC].
- JVX98_05755 [qseC] activates JVX98_05760 [qseB] by phosphorylation.
- JVX98_05760 [qseB] induces expression of JVX98_19000 [fliC] group (JVX98_19000 [fliC], JVX98_19005 [fliC], JVX98_19010 [fliC], JVX98_19260 [fliC], JVX98_27145 [fliC]) and motA.
- Potassium cation activates JVX98_19925 [kdpD].
- JVX98_19925 [kdpD] activates JVX98_19920 [kdpE] by phosphorylation.
- JVX98_19920 [kdpE] induces expression of kdpA, kdpB and kdpC.
- JVX98_03100 [tctE]/JVX98_07490 [tctE]/JVX98_30375 [tctE] activates JVX98_03105 [tctD]/JVX98_07485 [tctD]/JVX98_30380 [tctD] by phosphorylation.
- JVX98_03105 [tctD]/JVX98_07485 [tctD]/JVX98_30380 [tctD] induces expression of JVX98_03120 [tctA] group (JVX98_03120 [tctA], JVX98_04710 [tctA], JVX98_07000 [tctA], JVX98_07460 [tctA]), JVX98_03115 [tctB] group (JVX98_03115 [tctB], JVX98_04705 [tctB], JVX98_06995 [tctB], JVX98_07465 [tctB]) and JVX98_03110 [tctC] group (JVX98_03110 [tctC], JVX98_04700 [tctC], JVX98_06990 [tctC], JVX98_07470 [tctC]).
- L-Noradrenaline/L-Adrenaline is linked to JVX98_05755 [qseC] (relation type not given).
- JVX98_22315 [chvG] activates JVX98_22310 [chvI] by phosphorylation.

[Genes]
- phoR (JVX98_19855): phosphate regulon sensor histidine kinase PhoR [K07636; EC 2.7.13.3]
- phoB (JVX98_19825): phosphate regulon transcriptional regulator PhoB [K07657]
- JVX98_23610: alkaline phosphatase [K01113; EC 3.1.3.1]
- [EC:3.1.3.1]
- JVX98_19850: substrate-binding domain-containing protein [K02040]
- JVX98_04115: phosphatase PAP2 family protein [K09474; EC 3.1.3.2]
- JVX98_27935: HAMP domain-containing protein [K07638; EC 2.7.13.3]
- JVX98_27940: response regulator transcription factor [K07659]
- JVX98_05285: Do family serine endopeptidase [K04771; EC 3.4.21.107]
- JVX98_09055: DegQ family serine endoprotease [K04771; EC 3.4.21.107]
- JVX98_16835: Do family serine endopeptidase [K04771; EC 3.4.21.107]
- JVX98_30840: efflux RND transporter periplasmic adaptor subunit [K07799]
- JVX98_30845: efflux RND transporter permease subunit [K07788]
- uraH (JVX98_01975): hydroxyisourate hydrolase [K07127; EC 3.5.2.17]
- uraH (JVX98_27390): hydroxyisourate hydrolase [K07127; EC 3.5.2.17]
- msrP (JVX98_14950): protein-methionine-sulfoxide reductase catalytic subunit MsrP [K07147; EC 1.8.-.-]
- msrQ (JVX98_14955): protein-methionine-sulfoxide reductase heme-binding subunit MsrQ [K17247]
- JVX98_05755: sensor histidine kinase N-terminal domain-containing protein [K07645; EC 2.7.13.3]
- JVX98_05760: response regulator transcription factor [K07666]
- JVX98_19000: flagellin [K02406]
- JVX98_19005: flagellin [K02406]
- JVX98_19010: flagellin [K02406]
- JVX98_19260: flagellin/flagellar hook associated protein [K02406]
- JVX98_27145: hypothetical protein [K02406]
- motA (JVX98_19090): flagellar motor stator protein MotA [K02556]
- JVX98_19925: sensor histidine kinase KdpD [K07646; EC 2.7.13.3]
- JVX98_19920: response regulator transcription factor [K07667]
- kdpA (JVX98_19940): potassium-transporting ATPase subunit KdpA [K01546]
- kdpB (JVX98_19935): potassium-transporting ATPase subunit KdpB [K01547; EC 7.2.2.6]
- kdpC (JVX98_19930): potassium-transporting ATPase subunit KdpC [K01548]
- JVX98_03100: sensor histidine kinase [K07649; EC 2.7.13.3]
- JVX98_07490: sensor histidine kinase N-terminal domain-containing protein [K07649; EC 2.7.13.3]
- JVX98_30375: sensor histidine kinase [K07649; EC 2.7.13.3]
- JVX98_03105: response regulator transcription factor [K07774]
- JVX98_07485: response regulator transcription factor [K07774]
- JVX98_30380: response regulator transcription factor [K07774]
- JVX98_03120: tripartite tricarboxylate transporter permease [K07793]
- JVX98_04710: tripartite tricarboxylate transporter permease [K07793]
- JVX98_07000: tripartite tricarboxylate transporter permease [K07793]
- JVX98_07460: tripartite tricarboxylate transporter permease [K07793]
- JVX98_03115: tripartite tricarboxylate transporter TctB family protein [K07794]
- JVX98_04705: tripartite tricarboxylate transporter TctB family protein [K07794]
- JVX98_06995: tripartite tricarboxylate transporter TctB family protein [K07794]
- JVX98_07465: tripartite tricarboxylate transporter TctB family protein [K07794]
- JVX98_03110: tripartite tricarboxylate transporter substrate binding protein [K07795]
- JVX98_04700: tripartite tricarboxylate transporter substrate binding protein BugD [K07795]
- JVX98_06990: tripartite tricarboxylate transporter substrate binding protein [K07795]
- JVX98_07470: tripartite tricarboxylate transporter substrate binding protein [K07795]
- JVX98_15735: COX15/CtaA family protein [K02259; EC 1.17.99.9]
- dnaA (JVX98_20565): chromosomal replication initiator protein DnaA [K02313]
- mprF (JVX98_16050): bifunctional lysylphosphatidylglycerol flippase/synthetase MprF [K14205; EC 2.3.2.3]
- JVX98_22315: sensor histidine kinase [K14980; EC 2.7.13.3]
- JVX98_22310: response regulator transcription factor [K14981]
- JVX98_06770: CoA ester lyase [K01644; EC 4.1.3.34]
- JVX98_23445: CoA ester lyase [K01644; EC 4.1.3.34]
- JVX98_30450: CoA ester lyase [K01644; EC 4.1.3.34]
- JVX98_04655: response regulator transcription factor [K08083]
- JVX98_00870: response regulator transcription factor [K07684]
- JVX98_00875: response regulator transcription factor [K07684]
- JVX98_04800: response regulator transcription factor [K07684]
- JVX98_22845: autoinducer binding domain-containing protein [K07782]
- JVX98_19910: beta-lactamase [K01467; EC 3.5.2.6]
